Organism: Devosia equisanguinis. Proteins placed by automatic annotation (unreviewed entries).

Member: anhydro-N-acetylmuramic acid kinase (EC 2.7.1.170). Genes: anmK (DEVEQU_02013, A0A447IBM3)
  1,6-anhydro-N-acetyl-beta-muramate + ATP + H2O = N-acetyl-D-muramate 6-phosphate + ADP + H(+) [RHEA:24952]
Member: N-acetylmuramic acid 6-phosphate etherase (EC 4.2.1.126). Genes: murQ_1 (DEVEQU_01377, A0A447I9Z2)
  N-acetyl-D-muramate 6-phosphate + H2O = N-acetyl-D-glucosamine 6-phosphate + (R)-lactate [RHEA:26410]

Pathway: 1,6-anhydro-N-acetylmuramate degradation (amino-sugar metabolism) in Devosia equisanguinis.
